Type VII secretion system in Salinispora tropica CNB-440

Genome GCF_000016425.1 (Actinomycetota); 2 of 11 orthologous groups present.

- EccB, Type VII secretion system protein EccB (COG6049): STROP_RS02410 (WP_011904396.1, 479 aa), STROP_RS07230 (WP_011905338.1, 467 aa)
- EccC, Type VII secretion system protein EccC (COG6062): STROP_RS02395 (WP_011904393.1, 1318 aa), STROP_RS07220 (WP_080516575.1, 1314 aa)
Not found in this genome: EccA (COG1223), EccE (COG6050), EspE (COG6052), EspF (COG6053), EspG (COG6054), EspH (COG6055), EspJ (COG6056), EspK (COG6057), EssA (COG6051)
